Siroheme biosynthesis in Halomonas aestuarii

Class: Porphyrin-containing compound metabolism. Proteins placed by automatic annotation (unreviewed entries).

Other members. Genes: BOX17_07105 (A0A1J0VFH2), BOX17_14190 (A0A1J0VKR8)
